MapMan bin: Phytohormone action > auxin > transport > auxin efflux transporter (PILS)
Species: Daucus carota
Database: MapMan bin assignment (PLAZA 5.0)
Identifier: 11.2.4.2
Parent bin: Phytohormone action > auxin > transport

Genes assigned to this bin (9):
DCAR_024397, DCAR_023018, DCAR_011873, DCAR_013948, DCAR_014305, DCAR_023959, DCAR_017619, DCAR_024398, DCAR_017618
